Organism: Saccharopolyspora erythraea NRRL 2338. Proteins placed by automatic annotation (unreviewed entries).

Sub-pathway: L-threonine from L-aspartate
Step 1 of 5: aspartate kinase (EC 2.7.2.4). Genes: lysC/ask (SACE_0282, A4F6F7)
  L-aspartate + ATP = 4-phospho-L-aspartate + ADP [RHEA:23776]
Step 2 of 5: aspartate-semialdehyde dehydrogenase (EC 1.2.1.11). Genes: asd (SACE_0283, A4F6F8)
  L-aspartate 4-semialdehyde + phosphate + NADP(+) = 4-phospho-L-aspartate + NADPH + H(+) [RHEA:24284]
Step 3 of 5: homoserine dehydrogenase (EC 1.1.1.3). Genes: thrA (SACE_6298, A4FN45)
  L-homoserine + NAD(+) = L-aspartate 4-semialdehyde + NADH + H(+) [RHEA:15757]
  L-homoserine + NADP(+) = L-aspartate 4-semialdehyde + NADPH + H(+) [RHEA:15761]
Step 4 of 5: homoserine kinase (EC 2.7.1.39). Genes: thrB (SACE_6296, A4FN43)
  L-homoserine + ATP = O-phospho-L-homoserine + ADP + H(+) [RHEA:13985]
Step 5 of 5: threonine synthase (EC 4.2.3.1). Genes: thrC (SACE_6297, A4FN44)
  O-phospho-L-homoserine + H2O = L-threonine + phosphate [RHEA:10840]

Not placed at a step:
Other members. Genes: SACE_2236 (A4FBW6)

Pathway: L-threonine biosynthesis (amino-acid biosynthesis) in Saccharopolyspora erythraea NRRL 2338.
